A KEGG organism pathway
Organism: Brassica oleracea (wild cabbage) (Eukaryotes > Plants > Eudicots > Mustard family)
The steps and any description are KEGG's general ones. This genome's genes are matched to them by orthology.

## Reaction sequence 1
1) Pyruvate + Thiamin diphosphate => 2-(alpha-Hydroxyethyl)thiamine diphosphate. Pyruvate + Thiamin diphosphate <=> 2-(alpha-Hydroxyethyl)thiamine diphosphate + CO2 (R00014, EC 1.2.4.1). Catalysed by pyruvate dehydrogenase E1 component subunit alpha: 106294721, 106295127, 106296243, 106301209, 106309432, 106311746, 106312421, 106341916; pyruvate dehydrogenase E1 component subunit beta: 106294627, 106313357, 106322635, 106328315, 106335527, 106338034.
2) 2-(alpha-Hydroxyethyl)thiamine diphosphate + Enzyme N6-(lipoyl)lysine <=> [Dihydrolipoyllysine-residue acetyltransferase] S-acetyldihydrolipoyllysine + Thiamin diphosphate (R03270, EC 1.2.4.1). Catalysed by pyruvate dehydrogenase E1 component subunit alpha: 106294721, 106295127, 106296243, 106301209, 106309432, 106311746, 106312421, 106341916; pyruvate dehydrogenase E1 component subunit beta: 106294627, 106313357, 106322635, 106328315, 106335527, 106338034.
3) [Dihydrolipoyllysine-residue acetyltransferase] S-acetyldihydrolipoyllysine => Acetyl-CoA + Enzyme N6-(dihydrolipoyl)lysine. Acetyl-CoA + Enzyme N6-(dihydrolipoyl)lysine <=> CoA + [Dihydrolipoyllysine-residue acetyltransferase] S-acetyldihydrolipoyllysine (R02569, EC 2.3.1.12). Catalysed by pyruvate dehydrogenase E2 component (dihydrolipoyllysine-residue acetyltransferase): 106296395, 106298256, 106306264, 106317633, 106320953, 106328125, 106342864, 106343245.
  Alternative to steps 1-3: Pyruvate => Acetyl-CoA. Pyruvate + CoA + NAD+ <=> Acetyl-CoA + CO2 + NADH + H+ (R00209, EC 1.2.1.104). Catalysed by pyruvate dehydrogenase E1 component subunit alpha: 106294721, 106295127, 106296243, 106301209, 106309432, 106311746, 106312421, 106341916; pyruvate dehydrogenase E1 component subunit beta: 106294627, 106313357, 106322635, 106328315, 106335527, 106338034; dihydrolipoyl dehydrogenase: 106293072, 106295598, 106300045, 106328211; pyruvate dehydrogenase E2 component (dihydrolipoyllysine-residue acetyltransferase): 106296395, 106298256, 106306264, 106317633, 106320953, 106328125, 106342864, 106343245.
4) Enzyme N6-(dihydrolipoyl)lysine <=> Enzyme N6-(lipoyl)lysine. Enzyme N6-(dihydrolipoyl)lysine + NAD+ <=> Enzyme N6-(lipoyl)lysine + NADH + H+ (R07618, EC 1.8.1.4). Catalysed by dihydrolipoyl dehydrogenase: 106293072, 106295598, 106300045, 106328211.

## Reaction sequence 2
1) Octanoyl-[acp] => [Lipoyl-carrier protein E2]-N6-octanoyl-L-lysine. Octanoyl-[acp] + Lipoyl-carrier protein E2 <=> [Lipoyl-carrier protein E2]-N6-octanoyl-L-lysine + Acyl-carrier protein (R12427, EC 2.3.1.181). Catalysed by lipoyl(octanoyl) transferase: 106294492.
2) [Lipoyl-carrier protein E2]-N6-octanoyl-L-lysine => Enzyme N6-(dihydrolipoyl)lysine. [Lipoyl-carrier protein E2]-N6-octanoyl-L-lysine + [Fe-S] cluster scaffold protein carrying a [4Fe-4S]2+ cluster + 2 S-Adenosyl-L-methionine + 2 Reduced [2Fe-2S] ferredoxin + 8 H+ <=> Enzyme N6-(dihydrolipoyl)lysine + [Fe-S] cluster scaffold protein + 2 Hydrogen sulfide + 4 Fe2+ + 2 L-Methionine + 2 5'-Deoxyadenosine + 2 Oxidized [2Fe-2S] ferredoxin (R12423, EC 2.8.1.8). Catalysed by lipoyl synthase: 106312487, 106326719, 106334486.
3) From the substrate of step 1: Octanoyl-[acp] => [Glycine cleavage system H]-N6-octanoyl-L-lysine. Octanoyl-[acp] + Glycine cleavage system H <=> [Glycine cleavage system H]-N6-octanoyl-L-lysine + Acyl-carrier protein (R12428, EC 2.3.1.181). Catalysed by lipoyl(octanoyl) transferase: 106294492; lipoyl(octanoyl) transferase 2: 106294957, 106308366, 106343213.
4) [Glycine cleavage system H]-N6-octanoyl-L-lysine => Dihydrolipoylprotein. [Glycine cleavage system H]-N6-octanoyl-L-lysine + [Fe-S] cluster scaffold protein carrying a [4Fe-4S]2+ cluster + 2 S-Adenosyl-L-methionine + 2 Reduced [2Fe-2S] ferredoxin + 8 H+ <=> Dihydrolipoylprotein + [Fe-S] cluster scaffold protein + 2 Hydrogen sulfide + 4 Fe2+ + 2 L-Methionine + 2 5'-Deoxyadenosine + 2 Oxidized [2Fe-2S] ferredoxin (R12424, EC 2.8.1.8). Catalysed by lipoyl synthase: 106312487, 106326719, 106334486.

## Reaction sequence 3
1) Glycine + Lipoylprotein <=> [Protein]-S8-aminomethyldihydrolipoyllysine + CO2 (R03425, EC 1.4.4.2). Catalysed by glycine cleavage system P protein (glycine dehydrogenase): 106303581.
2) [Protein]-S8-aminomethyldihydrolipoyllysine + Tetrahydrofolate <=> Dihydrolipoylprotein + 5,10-Methylenetetrahydrofolate + Ammonia (R04125, EC 2.1.2.10). Catalysed by glycine cleavage system T protein (aminomethyltransferase): 106309609, 106312228.
3) Dihydrolipoylprotein <=> Lipoylprotein. Dihydrolipoylprotein + NAD+ <=> Lipoylprotein + NADH + H+ (R03815, EC 1.8.1.4). Catalysed by dihydrolipoyl dehydrogenase: 106293072, 106295598, 106300045, 106328211.
4) From the substrate of step 2: Glycine + Tetrahydrofolate => Ammonia + 5,10-Methylenetetrahydrofolate. Glycine + Tetrahydrofolate + NAD+ <=> 5,10-Methylenetetrahydrofolate + Ammonia + CO2 + NADH + H+ (R01221, EC 1.4.1.27). Catalysed by glycine cleavage system P protein (glycine dehydrogenase): 106303581; dihydrolipoyl dehydrogenase: 106293072, 106295598, 106300045, 106328211; glycine cleavage system T protein (aminomethyltransferase): 106309609, 106312228; glycine cleavage system H protein: 106294456, 106307779, 106331840, 106336587, 106336862, 106340599, 106343215.

## Further reactions
  Links Enzyme N6-(dihydrolipoyl)lysine + 2-Methylpropanoyl-CoA and [Dihydrolipoyllysine-residue (2-methylpropanoyl)transferase] S-(2-methylpropanoyl)dihydrolipoyllysine. 2-Methylpropanoyl-CoA + Enzyme N6-(dihydrolipoyl)lysine <=> CoA + [Dihydrolipoyllysine-residue (2-methylpropanoyl)transferase] S-(2-methylpropanoyl)dihydrolipoyllysine (R02662, EC 2.3.1.168). Catalysed by 2-oxoisovalerate dehydrogenase E2 component (dihydrolipoyl transacylase): 106336425.
  Links Enzyme N6-(dihydrolipoyl)lysine + (S)-2-Methylbutanoyl-CoA and [Dihydrolipoyllysine-residue (2-methylpropanoyl)transferase] S-(2-methylbutanoyl)dihydrolipoyllysine. (S)-2-Methylbutanoyl-CoA + Enzyme N6-(dihydrolipoyl)lysine <=> CoA + [Dihydrolipoyllysine-residue (2-methylpropanoyl)transferase] S-(2-methylbutanoyl)dihydrolipoyllysine (R03174, EC 2.3.1.168). Catalysed by 2-oxoisovalerate dehydrogenase E2 component (dihydrolipoyl transacylase): 106336425.
  Links Enzyme N6-(dihydrolipoyl)lysine + 3-Methylbutanoyl-CoA and [Dihydrolipoyllysine-residue (2-methylpropanoyl)transferase] S-(3-methylbutanoyl)dihydrolipoyllysine. 3-Methylbutanoyl-CoA + Enzyme N6-(dihydrolipoyl)lysine <=> CoA + [Dihydrolipoyllysine-residue (2-methylpropanoyl)transferase] S-(3-methylbutanoyl)dihydrolipoyllysine (R04097, EC 2.3.1.168). Catalysed by 2-oxoisovalerate dehydrogenase E2 component (dihydrolipoyl transacylase): 106336425.
  2-Oxoglutarate + Thiamin diphosphate => 3-Carboxy-1-hydroxypropyl-ThPP. 2-Oxoglutarate + Thiamin diphosphate <=> 3-Carboxy-1-hydroxypropyl-ThPP + CO2 (R00621, EC 1.2.4.2). Catalysed by 2-oxoglutarate dehydrogenase E1 component: 106300115, 106318243, 106334854.
  3-Carboxy-1-hydroxypropyl-ThPP + Enzyme N6-(lipoyl)lysine <=> [Dihydrolipoyllysine-residue succinyltransferase] S-succinyldihydrolipoyllysine + Thiamin diphosphate (R03316, EC 1.2.4.2). Catalysed by 2-oxoglutarate dehydrogenase E1 component: 106300115, 106318243, 106334854.
  Links Thiamin diphosphate + 3-Methyl-2-oxobutanoic acid and 2-Methyl-1-hydroxypropyl-ThPP. 3-Methyl-2-oxobutanoic acid + Thiamin diphosphate <=> 2-Methyl-1-hydroxypropyl-ThPP + CO2 (R07599, EC 1.2.4.4). Catalysed by 2-oxoisovalerate dehydrogenase E1 component subunit alpha: 106295683, 106308985, 106328090; 2-oxoisovalerate dehydrogenase E1 component subunit beta: 106336164.
  Links 2-Methyl-1-hydroxypropyl-ThPP + Enzyme N6-(lipoyl)lysine and Thiamin diphosphate + [Dihydrolipoyllysine-residue (2-methylpropanoyl)transferase] S-(2-methylpropanoyl)dihydrolipoyllysine. 2-Methyl-1-hydroxypropyl-ThPP + Enzyme N6-(lipoyl)lysine <=> [Dihydrolipoyllysine-residue (2-methylpropanoyl)transferase] S-(2-methylpropanoyl)dihydrolipoyllysine + Thiamin diphosphate (R07600, EC 1.2.4.4). Catalysed by 2-oxoisovalerate dehydrogenase E1 component subunit alpha: 106295683, 106308985, 106328090; 2-oxoisovalerate dehydrogenase E1 component subunit beta: 106336164.
  Links Thiamin diphosphate + 4-Methyl-2-oxopentanoate and 3-Methyl-1-hydroxybutyl-ThPP. 4-Methyl-2-oxopentanoate + Thiamin diphosphate <=> 3-Methyl-1-hydroxybutyl-ThPP + CO2 (R07601, EC 1.2.4.4). Catalysed by 2-oxoisovalerate dehydrogenase E1 component subunit alpha: 106295683, 106308985, 106328090; 2-oxoisovalerate dehydrogenase E1 component subunit beta: 106336164.
  Links 3-Methyl-1-hydroxybutyl-ThPP + Enzyme N6-(lipoyl)lysine and Thiamin diphosphate + [Dihydrolipoyllysine-residue (2-methylpropanoyl)transferase] S-(3-methylbutanoyl)dihydrolipoyllysine. 3-Methyl-1-hydroxybutyl-ThPP + Enzyme N6-(lipoyl)lysine <=> [Dihydrolipoyllysine-residue (2-methylpropanoyl)transferase] S-(3-methylbutanoyl)dihydrolipoyllysine + Thiamin diphosphate (R07602, EC 1.2.4.4). Catalysed by 2-oxoisovalerate dehydrogenase E1 component subunit alpha: 106295683, 106308985, 106328090; 2-oxoisovalerate dehydrogenase E1 component subunit beta: 106336164.
  Links Thiamin diphosphate + (S)-3-Methyl-2-oxopentanoic acid and 2-Methyl-1-hydroxybutyl-ThPP. (S)-3-Methyl-2-oxopentanoic acid + Thiamin diphosphate <=> 2-Methyl-1-hydroxybutyl-ThPP + CO2 (R07603, EC 1.2.4.4). Catalysed by 2-oxoisovalerate dehydrogenase E1 component subunit alpha: 106295683, 106308985, 106328090; 2-oxoisovalerate dehydrogenase E1 component subunit beta: 106336164.
  Links 2-Methyl-1-hydroxybutyl-ThPP + Enzyme N6-(lipoyl)lysine and Thiamin diphosphate + [Dihydrolipoyllysine-residue (2-methylpropanoyl)transferase] S-(2-methylbutanoyl)dihydrolipoyllysine. 2-Methyl-1-hydroxybutyl-ThPP + Enzyme N6-(lipoyl)lysine <=> [Dihydrolipoyllysine-residue (2-methylpropanoyl)transferase] S-(2-methylbutanoyl)dihydrolipoyllysine + Thiamin diphosphate (R07604, EC 1.2.4.4). Catalysed by 2-oxoisovalerate dehydrogenase E1 component subunit alpha: 106295683, 106308985, 106328090; 2-oxoisovalerate dehydrogenase E1 component subunit beta: 106336164.
  [Dihydrolipoyllysine-residue succinyltransferase] S-glutaryldihydrolipoyllysine => Enzyme N6-(dihydrolipoyl)lysine + Glutaryl-CoA. Glutaryl-CoA + Enzyme N6-(dihydrolipoyl)lysine <=> CoA + [Dihydrolipoyllysine-residue succinyltransferase] S-glutaryldihydrolipoyllysine (R02571, EC 2.3.1.61). Catalysed by 2-oxoglutarate dehydrogenase E2 component (dihydrolipoamide succinyltransferase): 106309608, 106318395, 106327844, 106328550.
  [Dihydrolipoyllysine-residue succinyltransferase] S-succinyldihydrolipoyllysine => Succinyl-CoA + Enzyme N6-(dihydrolipoyl)lysine. Succinyl-CoA + Enzyme N6-(dihydrolipoyl)lysine <=> CoA + [Dihydrolipoyllysine-residue succinyltransferase] S-succinyldihydrolipoyllysine (R02570, EC 2.3.1.61). Catalysed by 2-oxoglutarate dehydrogenase E2 component (dihydrolipoamide succinyltransferase): 106309608, 106318395, 106327844, 106328550.

Name of this pathway: Lipoic acid metabolism - Brassica oleracea (wild cabbage)
KEGG pathway boe00785
Class: Metabolism > Metabolism of cofactors and vitamins

## Modules complete in this genome
  Glycine cleavage system (M00621)
  Pyruvate oxidation, pyruvate => acetyl-CoA (M00307)
  Lipoic acid biosynthesis, plants and bacteria, octanoyl-ACP => dihydrolipoyl-E2/H (M00881)
  Lipoic acid biosynthesis, eukaryotes, octanoyl-ACP => dihydrolipoyl-H (M00882)
